Organism: Nocardiopsis aegyptia. Proteins placed by automatic annotation (unreviewed entries).

Sub-pathway: AMP from ADP
Step 1 of 1: adenylate kinase (EC 2.7.4.3). Genes: adk (HNR10_002308, A0A7Z0JA56)
  AMP + ATP = 2 ADP [RHEA:12973]

Sub-pathway: AMP from adenine
Step 1 of 1: adenine phosphoribosyltransferase (EC 2.4.2.7). Genes: apt (HNR10_001242, A0A7Z0J8U9)
  AMP + diphosphate = 5-phospho-alpha-D-ribose 1-diphosphate + adenine [RHEA:16609]

Pathway: AMP biosynthesis via salvage pathway (purine metabolism) in Nocardiopsis aegyptia.
